7,8-dihydroneopterin triphosphate biosynthesis in Flavobacterium bizetiae

Class: Cofactor biosynthesis. Proteins placed by automatic annotation (unreviewed entries).

Sub-pathway: 7,8-dihydroneopterin triphosphate from GTP
Step 1 of 1: GTP cyclohydrolase I (EC 3.5.4.16). Genes: folE (FLA105534_03938, A0A6J4GS82)
  GTP + H2O = 7,8-dihydroneopterin 3'-triphosphate + formate + H(+) [RHEA:17473]
